Amino acid metabolism > biosynthesis > aspartate family > aspartate-derived amino acids > aspartate-semialdehyde dehydrogenase
Lactuca sativa, MapMan bin assignment (PLAZA 5.0)

Identifier: 4.1.2.2.2
Parent bin: Amino acid metabolism > biosynthesis > aspartate family > aspartate-derived amino acids

Genes assigned to this bin (1):
- Lsat_1_v5_gn_8_35340
